A KEGG organism pathway
Organism: Natranaeroarchaeum sulfidigenes (Prokaryotes > Archaea > Methanobacteriota > Natranaeroarchaeum)
Projected from a reference pathway through KEGG orthologs, so not all of it need apply to this organism.

## Reactions
  Daidzin => Daidzein. Daidzin + H2O <=> Daidzein + beta-D-Glucose (R13051, EC 3.2.1.21). Catalysed by beta-glucosidase: bglX (AArcS_2185).
  Genistin => Genistein. Genistin + H2O <=> Genistein + beta-D-Glucose (R13052, EC 3.2.1.21). Catalysed by beta-glucosidase: bglX.
  Isoquercitrin => Quercetin. Isoquercitrin + H2O <=> Quercetin + beta-D-Glucose (R13065, EC 3.2.1.21). Catalysed by beta-glucosidase: bglX.
  Naringenin 7-O-beta-D-glucoside => Naringenin. Naringenin 7-O-beta-D-glucoside + H2O <=> Naringenin + beta-D-Glucose (R13081, EC 3.2.1.21). Catalysed by beta-glucosidase: bglX.

Name of this pathway: Degradation of flavonoids - Natranaeroarchaeum sulfidigenes
KEGG pathway hara00946
Class: Metabolism > Biosynthesis of other secondary metabolites
